# RNA polymerase - Aeromonas bestiarum
KEGG pathway abes03020
Organism: Aeromonas bestiarum (Prokaryotes > Bacteria > other Gammaproteobacteria > Aeromonas)
Derived from the reference map by orthology, which does not show that the pathway is active here.
Class: Genetic Information Processing > Transcription

Genes:
  rpoB (IU367_20350): DNA-directed RNA polymerase subunit beta [K03043; EC 2.7.7.6]
  rpoC (IU367_20345): DNA-directed RNA polymerase subunit beta' [K03046; EC 2.7.7.6]
  rpoA (IU367_01300): DNA-directed RNA polymerase subunit alpha [K03040; EC 2.7.7.6]
  rpoZ (IU367_00215): DNA-directed RNA polymerase subunit omega [K03060; EC 2.7.7.6]
